Dimethylallyl diphosphate biosynthesis in Pomatostomus ruficeps

Class: Isoprenoid biosynthesis. Proteins placed by automatic annotation (unreviewed entries).

Sub-pathway: dimethylallyl diphosphate from isopentenyl diphosphate
Step 1 of 1: isopentenyl-diphosphate Delta-isomerase (EC 5.3.3.2). Genes: Idi1 (POSRUF_R12292, A0A7L2TDC6)
  isopentenyl diphosphate = dimethylallyl diphosphate [RHEA:23284]
